A KEGG organism pathway
Organism: Bartonella apihabitans (Prokaryotes > Bacteria > Alphaproteobacteria > Bartonella)
Derived from the reference map by orthology, which does not show that the pathway is active here.

Reaction sequence 1 (genes listed for only part of it):
1) Hydroxyproline <=> cis-4-Hydroxy-D-proline (R03296, EC 5.1.1.8). Catalysed by 4-hydroxyproline epimerase: BBC0178_003810.
2) cis-4-Hydroxy-D-proline => 1-Pyrroline-4-hydroxy-2-carboxylate. Reaction R11428. No gene is listed for this step.
3) 1-Pyrroline-4-hydroxy-2-carboxylate => 2,5-Dioxopentanoate. 1-Pyrroline-4-hydroxy-2-carboxylate + H2O <=> 2,5-Dioxopentanoate + Ammonia (R02280, EC 3.5.4.22). Catalysed by 1-pyrroline-4-hydroxy-2-carboxylate deaminase: BBC0178_003830.
4) 2,5-Dioxopentanoate => 2-Oxoglutarate. 2,5-Dioxopentanoate + NADP+ + H2O <=> 2-Oxoglutarate + NADPH + H+ (R00264, EC 1.2.1.26). Catalysed by 2,5-dioxopentanoate dehydrogenase: BBC0178_012580.

Further reactions:
- D-Ornithine <=> 5-Amino-2-oxopentanoic acid. D-Ornithine + 2-Oxo acid <=> 5-Amino-2-oxopentanoic acid + D-Amino acid (R02459, EC 2.6.1.21). Catalysed by D-alanine transaminase: BBC0178_022670.
- D-Arginine <=> 5-Guanidino-2-oxopentanoate. D-Arginine + 2-Oxo acid <=> 5-Guanidino-2-oxopentanoate + D-Amino acid (R02924, EC 2.6.1.21). Catalysed by D-alanine transaminase: BBC0178_022670.
- L-Alanine <=> D-Alanine (R00401, EC 5.1.1.1). Catalysed by alanine racemase: BBC0178_019230.
- D-Alanine <=> Pyruvate. D-Alanine + 2-Oxoglutarate <=> Pyruvate + D-Glutamate (R01148, EC 2.6.1.21). Catalysed by D-alanine transaminase: BBC0178_022670.
- D-Alanine => D-Alanyl-D-alanine. ATP + 2 D-Alanine <=> ADP + Orthophosphate + D-Alanyl-D-alanine (R01150, EC 6.3.2.4). Catalysed by D-alanine-D-alanine ligase: BBC0178_015140.
- D-Alanine <=> Pyruvate. D-Amino acid + Pyruvate <=> 2-Oxo acid + D-Alanine (R01344, EC 2.6.1.21). Catalysed by D-alanine transaminase: BBC0178_022670.
- D-Glutamine => D-Glutamate. D-Glutamine + H2O <=> D-Glutamate + Ammonia (R01579, EC 3.5.1.2). Catalysed by phosphoribosylformylglycinamidine synthase subunit PurQ / glutaminase: BBC0178_012900.
- D-Glutamate => UDP-N-acetylmuramoyl-L-alanyl-D-glutamate. ATP + UDP-N-acetylmuramoyl-L-alanine + D-Glutamate <=> ADP + Orthophosphate + UDP-N-acetylmuramoyl-L-alanyl-D-glutamate (R02783, EC 6.3.2.9). Catalysed by UDP-N-acetylmuramoylalanine--D-glutamate ligase: BBC0178_015190.
- L-Glutamate <=> D-Glutamate (R00260, EC 5.1.1.3). Catalysed by glutamate racemase: BBC0178_013000, BBC0178_020430.
- D-Phenylalanine => Phenylpyruvate. D-Phenylalanine + H2O + Quinone <=> Phenylpyruvate + Ammonia + Hydroquinone (R01374, EC 1.4.5.1). Catalysed by D-amino-acid dehydrogenase: BBC0178_019240.
- D-Phenylalanine <=> Phenylpyruvate. D-Phenylalanine + 2-Oxoglutarate <=> Phenylpyruvate + D-Glutamate (R01582, EC 2.6.1.21). Catalysed by D-alanine transaminase: BBC0178_022670.
- LL-2,6-Diaminoheptanedioate <=> meso-2,6-Diaminoheptanedioate (R02735, EC 5.1.1.7). Catalysed by diaminopimelate epimerase: BBC0178_022980.
- meso-2,6-Diaminoheptanedioate => L-Lysine. meso-2,6-Diaminoheptanedioate <=> L-Lysine + CO2 (R00451, EC 4.1.1.20). Catalysed by diaminopimelate decarboxylase: BBC0178_000220.
- D-Lysine => 6-Amino-2-oxohexanoate. D-Lysine + 2-Oxo acid <=> 6-Amino-2-oxohexanoate + D-Amino acid (R02851, EC 2.6.1.21). Catalysed by D-alanine transaminase: BBC0178_022670.

This pathway is D-Amino acid metabolism - Bartonella apihabitans.
KEGG pathway bapa00470
Class: Metabolism > Metabolism of other amino acids
